A KEGG organism pathway
Organism: Thiomicrospira sp. S5 (Prokaryotes > Bacteria > other Gammaproteobacteria > Thiomicrospira)
Genes are placed on KEGG's reference pathway by orthology. The organism may not use every step.

[Genes]
  AYJ59_04705: DNA polymerase III subunit epsilon [K02342; EC 2.7.7.7]
  AYJ59_07750: DNA polymerase III subunit epsilon [K02342; EC 2.7.7.7]
  AYJ59_08690: DNA polymerase III subunit epsilon [K02342; EC 2.7.7.7]
  AYJ59_12065: DNA polymerase III subunit epsilon [K02342; EC 2.7.7.7]
  AYJ59_07775: DNA polymerase III subunit alpha [K02337; EC 2.7.7.7]
  AYJ59_10540: hypothetical protein [K02343; EC 2.7.7.7]
  AYJ59_09770: DNA-directed DNA polymerase [K02341; EC 2.7.7.7]
  AYJ59_10795: DNA polymerase III subunit delta [K02340; EC 2.7.7.7]
  AYJ59_04550: DNA polymerase III subunit chi [K02339; EC 2.7.7.7]
  AYJ59_00705: DNA polymerase III subunit beta [K02338; EC 2.7.7.7]
  AYJ59_06535: replicative DNA helicase [K02314; EC 5.6.2.3]
  AYJ59_03180: DNA primase [K02316; EC 2.7.7.101]
  AYJ59_04150: DNA primase [K02316; EC 2.7.7.101]
  AYJ59_11550: single-stranded DNA-binding protein [K03111]
  AYJ59_08700: ribonuclease HI [K03469; EC 3.1.26.4]
  rnhB (AYJ59_06890): ribonuclease HII [K03470; EC 3.1.26.4]
  AYJ59_00330: DNA polymerase I [K02335; EC 2.7.7.7]
  ligA (AYJ59_07050): DNA ligase (NAD(+)) LigA [K01972; EC 6.5.1.2]

The pathway described above: DNA replication - Thiomicrospira sp. S5
KEGG pathway thio03030
Class: Genetic Information Processing > Replication and repair
